Organism: Allorhizobium borbori. Proteins placed by automatic annotation (unreviewed entries).

Member: apolipoprotein N-acyltransferase (EC 2.3.1.269). Genes: lnt (GGQ66_000113, A0A7W6K019)
  N-terminal S-1,2-diacyl-sn-glyceryl-L-cysteinyl-[lipoprotein] + a glycerophospholipid = N-acyl-S-1,2-diacyl-sn-glyceryl-L-cysteinyl-[lipoprotein] + a 2-acyl-sn-glycero-3-phospholipid + H(+) [RHEA:48228]

Pathway: lipoprotein biosynthesis (N-acyl transfer) (protein modification) in Allorhizobium borbori.
